EMBL GEMs Magnetospirillum magneticum AMB 1: Aromatic Compound degradation
Organism: Magnetospirillum magneticum AMB 1
11 reactions and 6 genes.
The model file names no subsystems; reactions are grouped by the subsystem or pathway that their identifiers have in BiGG, VMH, KEGG or MetaCyc, so a group may be only a fragment of its pathway.

1. 3-hydroxypimeloyl-CoA dehydrogenase, EC 1.1.1.35
   NAD+ + 3-Hydroxypimelyl-CoA <=> H+ + NADH + 3-Oxopimeloyl-CoA  (cytosol)
   Genes: WP_011386256.1

2. Oxopimelylcoa:glutarylcoa acyltransferase, EC 2.3.1.16
   CoA + 3-Oxopimeloyl-CoA <=> Acetyl-CoA + 5 H+ + Glutaryl-CoA  (cytosol)
   Genes: WP_011384976.1

3. Benzoate CoA ligase, EC 6.2.1.25
   ATP + CoA + 4 H+ + Benzoate => AMP + Diphosphate + Benzoyl-CoA  (cytosol)
   Genes: WP_011385246.1

4. BenzoylCoA reductase (Ech associated, periplasm) 6 protons
   6 H+ [periplasm] + Benzoyl-CoA [cytosol] + Ferredoxin (reduced form 4:2) [cytosol] <=> 4 H+ [cytosol] + Cyclohexa-1,5-dienecarbonyl-CoA [cytosol] + Ferredoxin (oxidized form 4:2) [cytosol]

5. Cyclohexa-1,5-dienecarbonyl-CoA hydro-lyase, EC 4.2.1.100
   H2O + Cyclohexa-1,5-dienecarbonyl-CoA <=> 6-Hydroxycyclohex-1-ene-1-carboxyl-CoA  (cytosol)
   Genes: WP_011384541.1

6. 6-hydroxycyclohex-1-ene-1-carbonyl CoA dehydrogenase, EC 1.1.1.368
   NAD+ + 6-Hydroxycyclohex-1-ene-1-carboxyl-CoA <=> 5 H+ + NADH + 6-oxocyclohex-1-ene-1-carboxyl-CoA  (cytosol)
   Genes: WP_043744206.1

7. Benzoylsuccinyl-CoA thiolase
   CoA + 4 H+ + O-Succinylbenzoyl-CoA <=> Succinyl-CoA + Benzoyl-CoA  (cytosol)

8. Succinyl:benzoate CoA transferase
   4 H+ + Succinyl-CoA + Benzoate <=> Succinate + Benzoyl-CoA  (cytosol)

9. 4-hydroxybenzoate--coenzyme A ligase, EC 6.2.1.27
   4-Hydroxybenzoate + ATP + CoA => AMP + Diphosphate + 4 hydroxybenoyl CoA  (cytosol)
   Genes: WP_011385246.1

10. 4-hydroxybenzoylCoA reducatse
   6 H+ + 4 hydroxybenoyl CoA + Ferredoxin (reduced form 4:2) => H2O + Benzoyl-CoA + Ferredoxin (oxidized form 4:2)  (cytosol)

11. 6-oxo-cyclohex-1-ene-carbonyl-CoA hydrolase, EC 3.7.1.21
   3-Hydroxypimelyl-CoA => 4 H+ + 2 H2O + 6-oxocyclohex-1-ene-1-carboxyl-CoA  (cytosol)
   Genes: WP_011384542.1